Organism: Oryza rufipogon. Proteins placed by automatic annotation (unreviewed entries).

Sub-pathway: UMP from uridine
Step 1 of 1: uridine/cytidine kinase (EC 2.7.1.48). Genes: ORUFI02G11960 (A0A0E0NCW7)
  uridine + ATP = UMP + ADP + H(+) [RHEA:16825]
  cytidine + ATP = CMP + ADP + H(+) [RHEA:24674]
Step 1 of 1: uridine/cytidine kinase (EC 2.7.1.48). Genes: ORUFI08G23920 (A0A0E0QLK3), ORUFI09G16920 (A0A0E0QTG3), ORUFI11G09560 (A0A0E0R6Q0)
  cytidine + ATP = CMP + ADP + H(+) [RHEA:24674]
  uridine + ATP = UMP + ADP + H(+) [RHEA:16825]

Pathway: UMP biosynthesis via salvage pathway (pyrimidine metabolism) in Oryza rufipogon.
